Organism: Mus musculus (translated from human by orthology)
Evidence: text mining, prediction, high-throughput screens or automatic expansion of pathway diagrams; not curated as such by hand

Text-mined or predicted regulation:
Transcription factors without a cited paper, each regulates transcription of [this gene product]: Cebpa [ARACNe-GTEx, PAZAR, DoRothEA confidence D]; Ctcf, E2f4, Egr1, Ets1, Hnf4a, Mitf [PAZAR, DoRothEA confidence D]

Target: Bcap31
Identifier: Q61335
Protein name: B-cell receptor-associated protein 31